Organism: Mus musculus
Source: Rat Genome Database disease ontology annotations
Evidence codes: ISO sequence orthology

Genes annotated directly (1):
- Txndc15 (thioredoxin domain containing 15): ISO from OMIM; ISO from ClinVar PMID:25741868

Disease: Meckel syndrome 14
A Meckel syndrome that has material basis in homozygous or compound heterozygous mutation in the TXNDC15 gene on chromosome 5q31.
Identifier: DOID:0070703
Synonyms: MKS14; TXNDC15-RELATED CONDITION
Parent terms: is a autosomal recessive disease; is a Meckel syndrome
